A KEGG organism pathway
Organism: Sphingomonas panacisoli (Prokaryotes > Bacteria > Alphaproteobacteria > Sphingomonas)
The steps and any description are KEGG's general ones. This genome's genes are matched to them by orthology.
Only part of this genome's gene assignments is listed here.

[Reaction sequence 1 (genes listed for only part of it)]
1. L-Glutamate => L-Glutamyl-tRNA(Glu). tRNA(Glu) + L-Glutamate + ATP <=> L-Glutamyl-tRNA(Glu) + Diphosphate + AMP (R05578, EC 6.1.1.17). Catalysed by glutamyl-tRNA synthetase: FPZ24_01145.
2. L-Glutamyl-tRNA(Glu) => (S)-4-Amino-5-oxopentanoate. Reaction R04109.
3. (S)-4-Amino-5-oxopentanoate => 5-Aminolevulinate. Reaction R02272.
4. 5-Aminolevulinate => Porphobilinogen. 2 5-Aminolevulinate <=> Porphobilinogen + 2 H2O (R00036, EC 4.2.1.24). Catalysed by porphobilinogen synthase: hemB (FPZ24_07195).
5. Porphobilinogen => Hydroxymethylbilane. 4 Porphobilinogen + H2O <=> Hydroxymethylbilane + 4 Ammonia (R00084, EC 2.5.1.61). Catalysed by hydroxymethylbilane synthase: hemC (FPZ24_16655).
6. Hydroxymethylbilane => Uroporphyrinogen III. Hydroxymethylbilane <=> Uroporphyrinogen III + H2O (R03165, EC 4.2.1.75). Catalysed by uroporphyrinogen-III synthase: FPZ24_16650.
7. Uroporphyrinogen III => Coproporphyrinogen III. Uroporphyrinogen III <=> Coproporphyrinogen III + 4 CO2 (R03197, EC 4.1.1.37). Catalysed by uroporphyrinogen decarboxylase: FPZ24_16390.
8. Coproporphyrinogen III => Protoporphyrinogen IX. Coproporphyrinogen III + Oxygen <=> Protoporphyrinogen IX + 2 CO2 + 2 H2O (R03220, EC 1.3.3.3). Catalysed by coproporphyrinogen III oxidase: hemF (FPZ24_02500).
9. Protoporphyrinogen IX => Protoporphyrin. Reaction R03222 or R09489 or R12605.
10. Protoporphyrin => Heme. Protoporphyrin + Fe2+ <=> Heme + 2 H+ (R00310, EC 4.98.1.1). Catalysed by protoporphyrin/coproporphyrin ferrochelatase: FPZ24_14025.

[Further reactions]
- Uroporphyrinogen III => Precorrin 2. 2 S-Adenosyl-L-methionine + Uroporphyrinogen III <=> 2 S-Adenosyl-L-homocysteine + Precorrin 2 (R03194, EC 2.1.1.107). Catalysed by uroporphyrin-III C-methyltransferase: cobA (FPZ24_10090).
- Hydrogenobyrinate a,c diamide => Cob(II)yrinate a,c diamide. Hydrogenobyrinate a,c diamide + Cobalt ion + ATP + H2O <=> Cob(II)yrinate a,c diamide + Orthophosphate + ADP + H+ (R05227, EC 6.6.1.2). Catalysed by cobaltochelatase CobS: cobS (FPZ24_13160); cobaltochelatase CobT: cobT (FPZ24_13145).
- Cob(II)yrinate a,c diamide => Adenosyl cobyrinate a,c diamide. 2 ATP + 2 Cob(II)yrinate a,c diamide + [Reduced NADPH---hemoprotein reductase] <=> 2 Triphosphate + 2 Adenosyl cobyrinate a,c diamide + [Oxidized NADPH---hemoprotein reductase] (R12184, EC 2.5.1.17). Catalysed by cob(I)alamin adenosyltransferase: FPZ24_01295.
- Coproporphyrin III => Fe-coproporphyrin III. Fe-coproporphyrin III + 2 H+ <=> Coproporphyrin III + Fe2+ (R11329, EC 4.99.1.9). Catalysed by protoporphyrin/coproporphyrin ferrochelatase: FPZ24_14025.
- Glycine => 5-Aminolevulinate. Succinyl-CoA + Glycine <=> 5-Aminolevulinate + CoA + CO2 (R00830, EC 2.3.1.37). Catalysed by 5-aminolevulinate synthase: hemA (FPZ24_16545).
- Cob(I)yrinate a,c diamide => Adenosyl cobyrinate a,c diamide. Cob(I)yrinate a,c diamide + ATP <=> Adenosyl cobyrinate a,c diamide + Triphosphate (R05220, EC 2.5.1.17). Catalysed by cob(I)alamin adenosyltransferase: FPZ24_01295.
- Uroporphyrinogen I => Coproporphyrinogen I. Uroporphyrinogen I <=> Coproporphyrinogen I + 4 CO2 (R04972, EC 4.1.1.37). Catalysed by uroporphyrinogen decarboxylase: FPZ24_16390.
- Fe2+ => Fe3+. Oxygen + 4 Fe2+ + 4 H+ <=> 4 Fe3+ + 2 H2O (R00078, EC 1.16.3.1). Catalysed by bacterioferritin: bfr (FPZ24_10355).
- Heme => Heme O. Heme + H2O + trans,trans-Farnesyl diphosphate <=> Heme O + Diphosphate (R07411, EC 2.5.1.141). Catalysed by heme o synthase: FPZ24_00660.
- Heme O => Heme A. Heme O + H2O + 2 Acceptor <=> Heme A + 2 Reduced acceptor (R07412, EC 1.17.99.9). Catalysed by heme a synthase: FPZ24_12430.
- Cob(I)alamin => Cobamide coenzyme. ATP + Cob(I)alamin <=> Triphosphate + Cobamide coenzyme (R01492, EC 2.5.1.17). Catalysed by cob(I)alamin adenosyltransferase: FPZ24_01295.
- Cobinamide => Adenosyl cobinamide. ATP + Cobinamide <=> Triphosphate + Adenosyl cobinamide (R07268, EC 2.5.1.17). Catalysed by cob(I)alamin adenosyltransferase: FPZ24_01295.

Name of this pathway: Porphyrin metabolism - Sphingomonas panacisoli
KEGG pathway spai00860
Class: Metabolism > Metabolism of cofactors and vitamins
